Cationic antimicrobial peptide (CAMP) resistance - Thiosulfativibrio zosterae
KEGG pathway tzo01503
Organism: Thiosulfativibrio zosterae (Prokaryotes > Bacteria > other Gammaproteobacteria > Thiosulfativibrio)
Derived from the reference map by orthology, which does not show that the pathway is active here.
Class: Human Diseases > Drug resistance: antimicrobial

Interactions and regulation (reference wiring, genes placed by orthology)
Key: -> activation, -| inhibition, => induced expression, =| repressed expression, --- binding, -+- dissociation, ..> indirect effect, -/- lost interaction, ... state change.
THMIRHAT_00740 [acrA]/THMIRHAT_17570 [acrA] --- vmeB/THMIRHAT_00730 [acrB]
the complex of THMIRHAT_00740 [acrA]/THMIRHAT_17570 [acrA] + vmeB/THMIRHAT_00730 [acrB] --- tolC/THMIRHAT_13590 [tolC]/THMIRHAT_23310 [tolC]
lpxA -> KDO2-lipid A

Genes
THMIRHAT_15880: hypothetical protein [K01448; EC 3.5.1.28]
THMIRHAT_12170: serine peptidase [K04771; EC 3.4.21.107]
dsbA (THMIRHAT_00590): thiol:disulfide interchange protein DsbA [K03673; EC 1.8.4.15]
THMIRHAT_00740: MexH family multidrug efflux RND transporter periplasmic adaptor subunit [K03585]
THMIRHAT_17570: secretion protein HlyD [K03585]
THMIRHAT_00730: multidrug transporter [K18138]
vmeB (THMIRHAT_17560): multidrug efflux RND transporter permease subunit [K18138]
THMIRHAT_13590: channel protein TolC [K12340]
tolC (THMIRHAT_20330): outer membrane protein TolC [K12340]
THMIRHAT_23310: membrane protein [K12340]
lpxA (THMIRHAT_13910): acyl-[acyl-carrier-protein]--UDP-N-acetylglucosamine O-acyltransferase [K00677; EC 2.3.1.129]
